L-histidine biosynthesis in Flavobacterium supellecticarium

Class: Amino-acid biosynthesis. Proteins placed by automatic annotation (unreviewed entries).

Sub-pathway: L-histidine from 5-phospho-alpha-D-ribose 1-diphosphate
Step 1 of 9: ATP phosphoribosyltransferase (EC 2.4.2.17). Genes: hisG (E6C50_02255, A0A4S4A3N8)
  1-(5-phospho-beta-D-ribosyl)-ATP + diphosphate = 5-phospho-alpha-D-ribose 1-diphosphate + ATP [RHEA:18473]
Step 3 of 9: phosphoribosyl-AMP cyclohydrolase (EC 3.5.4.19); phosphoribosyl-ATP diphosphatase (EC 3.6.1.31). Genes: hisI (E6C50_02220, A0A4S4A531)
  1-(5-phospho-beta-D-ribosyl)-5'-AMP + H2O = 1-(5-phospho-beta-D-ribosyl)-5-[(5-phospho-beta-D-ribosylamino)methylideneamino]imidazole-4-carboxamide [RHEA:20049]
  1-(5-phospho-beta-D-ribosyl)-ATP + H2O = 1-(5-phospho-beta-D-ribosyl)-5'-AMP + diphosphate + H(+) [RHEA:22828]
Step 4 of 9: 1-(5-phosphoribosyl)-5-[(5-phosphoribosylamino)methylideneamino]imidazole-4-carboxamide isomerase (EC 5.3.1.16). Genes: hisA (E6C50_02230, A0A4S4A4V9)
  1-(5-phospho-beta-D-ribosyl)-5-[(5-phospho-beta-D-ribosylamino)methylideneamino]imidazole-4-carboxamide = 5-[(5-phospho-1-deoxy-D-ribulos-1-ylimino)methylamino]-1-(5-phospho-beta-D-ribosyl)imidazole-4-carboxamide [RHEA:15469]
Step 5 of 9: imidazole glycerol-phosphate synthase (EC 4.3.2.10). Genes: hisF (E6C50_02225, A0A4V3W8Y6)
  5-[(5-phospho-1-deoxy-D-ribulos-1-ylimino)methylamino]-1-(5-phospho-beta-D-ribosyl)imidazole-4-carboxamide + L-glutamine = D-erythro-1-(imidazol-4-yl)glycerol 3-phosphate + 5-amino-1-(5-phospho-beta-D-ribosyl)imidazole-4-carboxamide + L-glutamate + H(+) [RHEA:24793]
Step 5 of 9: imidazole glycerol-phosphate synthase (EC 4.3.2.10); glutaminase (EC 3.5.1.2). Genes: hisH (E6C50_02235, A0A4S4A3N4)
  5-[(5-phospho-1-deoxy-D-ribulos-1-ylimino)methylamino]-1-(5-phospho-beta-D-ribosyl)imidazole-4-carboxamide + L-glutamine = D-erythro-1-(imidazol-4-yl)glycerol 3-phosphate + 5-amino-1-(5-phospho-beta-D-ribosyl)imidazole-4-carboxamide + L-glutamate + H(+) [RHEA:24793]
  L-glutamine + H2O = L-glutamate + NH4(+) [RHEA:15889]
Step 6 of 9: imidazoleglycerol-phosphate dehydratase (EC 4.2.1.19); histidinol-phosphatase (EC 3.1.3.15). Genes: hisB (E6C50_02240, A0A4S4A417)
  D-erythro-1-(imidazol-4-yl)glycerol 3-phosphate = 3-(imidazol-4-yl)-2-oxopropyl phosphate + H2O [RHEA:11040]
  L-histidinol phosphate + H2O = L-histidinol + phosphate [RHEA:14465]
Step 7 of 9: histidinol-phosphate transaminase (EC 2.6.1.9). Genes: hisC (E6C50_02245, A0A4S4A3N6)
  L-histidinol phosphate + 2-oxoglutarate = 3-(imidazol-4-yl)-2-oxopropyl phosphate + L-glutamate [RHEA:23744]
Step 9 of 9: histidinol dehydrogenase (EC 1.1.1.23). Genes: hisD (E6C50_02250, A0A4S4A3N7)
  L-histidinol + 2 NAD(+) + H2O = L-histidine + 2 NADH + 3 H(+) [RHEA:20641]
